MapMan bin: Protein modification > hydroxylation
Species: Panicum hallii
Database: MapMan bin assignment (PLAZA 5.0)
Identifier: 18.9
Parent bin: Protein modification
Child terms with annotated genes: Protein modification > hydroxylation > prolyl hydroxylase (9)

Protein modification > hydroxylation > prolyl hydroxylase (9):
- Pahal.9G045700
- Pahal.2G064400
- Pahal.9G077800
- Pahal.3G235200
- Pahal.9G202200
- Pahal.7G103800
- Pahal.3G450300
- Pahal.9G252600
- Pahal.1G456000
